# Propanoate metabolism - Borrelia maritima
KEGG pathway bmat00640
Organism: Borrelia maritima (Prokaryotes > Bacteria > Spirochaetota > Borreliella)
Derived from the reference map by orthology, which does not show that the pathway is active here.
Only part of this genome's gene assignments is listed here.
Class: Metabolism > Carbohydrate metabolism

[Reactions]
  Propanoyl phosphate <=> Propanoyl-CoA. Propanoyl-CoA + Orthophosphate <=> Propanoyl phosphate + CoA (R00921, EC 2.3.1.8). Catalysed by phosphate acetyltransferase: pta (DB723_02935).
  Propanoate <=> Propanoyl phosphate. ATP + Propanoate <=> ADP + Propanoyl phosphate (R01353, EC 2.7.2.1). Catalysed by acetate kinase: DB723_03125.
  2-Hydroxybutanoic acid <=> 2-Oxobutanoate. 2-Hydroxybutanoic acid + NAD+ <=> 2-Oxobutanoate + NADH + H+ (R01000, EC 1.1.1.27). Catalysed by L-lactate dehydrogenase: DB723_00420.
  Glycerone phosphate => Methylglyoxal. Glycerone phosphate <=> Methylglyoxal + Orthophosphate (R01016, EC 4.2.3.3). Catalysed by methylglyoxal synthase: mgsA (DB723_01780).
